Pathway: Phenylalanine metabolism - Pseudomonas silvicola
KEGG pathway psiv00360
Organism: Pseudomonas silvicola (Prokaryotes > Bacteria > other Gammaproteobacteria > Pseudomonas)
Genes are placed on KEGG's reference pathway by orthology. The organism may not use every step.
Only part of this genome's gene assignments is listed here.
Class: Metabolism > Amino acid metabolism

[Phenylacetate degradation, phenylaxetate => acetyl-CoA/succinyl-CoA (module M00878, partly present)]
Step 1: Phenylacetic acid => Phenylacetyl-CoA. ATP + Phenylacetic acid + CoA <=> AMP + Diphosphate + Phenylacetyl-CoA (R02539, EC 6.2.1.30). Catalysed by phenylacetate-CoA ligase: paaF (LZ023_15530), paaF (LZ023_24520).
Step 2: Phenylacetyl-CoA => 2-(1,2-Epoxy-1,2-dihydrophenyl)acetyl-CoA. Phenylacetyl-CoA + Oxygen + NADPH + H+ <=> 2-(1,2-Epoxy-1,2-dihydrophenyl)acetyl-CoA + H2O + NADP+ (R09838, EC 1.14.13.149). Catalysed by ring-1,2-phenylacetyl-CoA epoxidase subunit PaaB: paaB (LZ023_24530); ring-1,2-phenylacetyl-CoA epoxidase subunit PaaD: paaJ (LZ023_24540); ring-1,2-phenylacetyl-CoA epoxidase subunit PaaE: paaK (LZ023_24545).
Step 3: 2-(1,2-Epoxy-1,2-dihydrophenyl)acetyl-CoA => 2-Oxepin-2(3H)-ylideneacetyl-CoA. Reaction R09837.
Step 4: 2-Oxepin-2(3H)-ylideneacetyl-CoA => 3-Oxo-5,6-dehydrosuberyl-CoA semialdehyde. 2-Oxepin-2(3H)-ylideneacetyl-CoA + H2O <=> 3-Oxo-5,6-dehydrosuberyl-CoA semialdehyde (R09836, EC 3.3.2.12). Catalysed by oxepin-CoA hydrolase / 3-oxo-5,6-dehydrosuberyl-CoA semialdehyde dehydrogenase: paaZ (LZ023_24550).
Step 5: 3-Oxo-5,6-dehydrosuberyl-CoA semialdehyde => 3-Oxo-5,6-dehydrosuberyl-CoA. 3-Oxo-5,6-dehydrosuberyl-CoA semialdehyde + NADP+ + H2O <=> 3-Oxo-5,6-dehydrosuberyl-CoA + NADPH + H+ (R09820, EC 1.2.1.91). Catalysed by oxepin-CoA hydrolase / 3-oxo-5,6-dehydrosuberyl-CoA semialdehyde dehydrogenase: paaZ.
Step 6: 3-Oxo-5,6-dehydrosuberyl-CoA => 5-Carboxy-2-pentenoyl-CoA. Reaction R09839.
Step 7: 5-Carboxy-2-pentenoyl-CoA => (3S)-3-Hydroxyadipyl-CoA. 5-Carboxy-2-pentenoyl-CoA + H2O <=> (3S)-3-Hydroxyadipyl-CoA (R06942, EC 4.2.1.17). Catalysed by enoyl-CoA hydratase: LZ023_24500.
Step 8: (3S)-3-Hydroxyadipyl-CoA => 3-Oxoadipyl-CoA. (3S)-3-Hydroxyadipyl-CoA + NAD+ <=> 3-Oxoadipyl-CoA + NADH + H+ (R06941, EC 1.1.1.157). Catalysed by 3-hydroxybutyryl-CoA dehydrogenase: paaC (LZ023_24510).
Step 9: 3-Oxoadipyl-CoA => Succinyl-CoA. Reaction R00829.

[Further reactions]
  trans-Cinnamate => cis-3-(3-Carboxyethenyl)-3,5-cyclohexadiene-1,2-diol. trans-Cinnamate + Oxygen + NADH + H+ <=> cis-3-(3-Carboxyethenyl)-3,5-cyclohexadiene-1,2-diol + NAD+ (R06783, EC 1.14.12.19). Catalysed by 3-phenylpropionate/trans-cinnamate dioxygenase ferredoxin component: LZ023_29055.
  4-Hydroxy-2-oxopentanoate => Acetaldehyde. Acetaldehyde + Pyruvate <=> 4-Hydroxy-2-oxopentanoate (R00750, EC 4.1.3.39). Catalysed by 4-hydroxy 2-oxovalerate aldolase: dmpG (LZ023_16890).
  Phenylpropanoate => cis-3-(Carboxy-ethyl)-3,5-cyclo-hexadiene-1,2-diol. Phenylpropanoate + Oxygen + NADH + H+ <=> cis-3-(Carboxy-ethyl)-3,5-cyclo-hexadiene-1,2-diol + NAD+ (R06782, EC 1.14.12.19). Catalysed by 3-phenylpropionate/trans-cinnamate dioxygenase ferredoxin component: LZ023_29055.
  Phenylacetyl-CoA => Phenylacetic acid. Phenylacetyl-CoA + H2O <=> Phenylacetic acid + CoA (R09840, EC 3.1.2.-). Catalysed by acyl-CoA thioesterase: paaI (LZ023_24515).
  Phenylpyruvate <=> L-Phenylalanine. L-Phenylalanine + 2-Oxoglutarate <=> Phenylpyruvate + L-Glutamate (R00694, EC 2.6.1.57, 2.6.1.9). Catalysed by histidinol-phosphate aminotransferase: hisC (LZ023_12600); aromatic-amino-acid transaminase: LZ023_13370, LZ023_15470.
  D-Phenylalanine => Phenylpyruvate. D-Phenylalanine + H2O + Quinone <=> Phenylpyruvate + Ammonia + Hydroquinone (R01374, EC 1.4.5.1). Catalysed by D-amino-acid dehydrogenase: dadA (LZ023_03255).
  2-Phenylacetamide => Phenylacetic acid. 2-Phenylacetamide + H2O <=> Phenylacetic acid + Ammonia (R02540, EC 3.5.1.4). Catalysed by amidase: LZ023_14075, LZ023_19035, LZ023_34355.
  L-Phenylalanine => 2-Phenylacetamide. L-Phenylalanine + Oxygen <=> 2-Phenylacetamide + CO2 (R00698, EC 1.11.1.21). Catalysed by catalase-peroxidase: katG (LZ023_21595).
  Phenethylamine <=> Phenylacetaldehyde. Phenethylamine + Oxygen + H2O <=> Phenylacetaldehyde + Ammonia + Hydrogen peroxide (R02613, EC 1.4.3.21). Catalysed by primary-amine oxidase: tynA (LZ023_24465).
  L-Phenylalanine => L-Tyrosine. Tetrahydrobiopterin + L-Phenylalanine + Oxygen <=> Dihydrobiopterin + L-Tyrosine + H2O (R01795, EC 1.14.16.1). Catalysed by phenylalanine-4-hydroxylase: phhA (LZ023_31395).
